Organism: Sequoiadendron giganteum
Source: MapMan bin assignment (PLAZA 5.0)

Genes assigned to this bin (1):
- SEGI_07638

MapMan bin: Chromatin organisation > nucleosome remodeling > SWR1 chromatin remodeling complex > helicase component RVB
Identifier: 12.4.4.5
Parent bin: Chromatin organisation > nucleosome remodeling > SWR1 chromatin remodeling complex
